UMP biosynthesis via de novo pathway in Helicobacter brantae

Class: Pyrimidine metabolism. Proteins placed by automatic annotation (unreviewed entries).

Sub-pathway: (S)-dihydroorotate from bicarbonate
Step 1 of 3: carbamoyl-phosphate synthase (glutamine-hydrolyzing) (EC 6.3.5.5); glutaminase (EC 3.5.1.2). Genes: carA (CQA58_06515, A0A3D8IWY0)
  hydrogencarbonate + L-glutamine + 2 ATP + H2O = carbamoyl phosphate + L-glutamate + 2 ADP + phosphate + 2 H(+) [RHEA:18633]
  L-glutamine + H2O = L-glutamate + NH4(+) [RHEA:15889]
Step 1 of 3: carbamoyl-phosphate synthase (glutamine-hydrolyzing) (EC 6.3.5.5); carbamoyl-phosphate synthase (ammonia) (EC 6.3.4.16). Genes: carB (CQA58_04500, A0A3D8J246)
  hydrogencarbonate + L-glutamine + 2 ATP + H2O = carbamoyl phosphate + L-glutamate + 2 ADP + phosphate + 2 H(+) [RHEA:18633]
  hydrogencarbonate + NH4(+) + 2 ATP = carbamoyl phosphate + 2 ADP + phosphate + 2 H(+) [RHEA:18029]
Step 2 of 3: aspartate carbamoyltransferase (EC 2.1.3.2). Genes: pyrB (CQA58_03790, A0A3D8J089)
  carbamoyl phosphate + L-aspartate = N-carbamoyl-L-aspartate + phosphate + H(+) [RHEA:20013]
Step 3 of 3: dihydroorotase (EC 3.5.2.3). Genes: pyrC (CQA58_06640, A0A3D8IX34)
  (S)-dihydroorotate + H2O = N-carbamoyl-L-aspartate + H(+) [RHEA:24296]

Sub-pathway: orotate from (S)-dihydroorotate (quinone route)
Step 1 of 1: dihydroorotate dehydrogenase (quinone) (EC 1.3.5.2). Genes: CQA58_05565 (A0A3D8IYW6)
  (S)-dihydroorotate + a quinone = orotate + a quinol [RHEA:30187]

Sub-pathway: UMP from orotate
Step 1 of 2: orotate phosphoribosyltransferase (EC 2.4.2.10). Genes: pyrE (CQA58_07095, A0A3D8IXK0)
  orotidine 5'-phosphate + diphosphate = orotate + 5-phospho-alpha-D-ribose 1-diphosphate [RHEA:10380]
Step 2 of 2: orotidine-5'-phosphate decarboxylase (EC 4.1.1.23). Genes: CQA58_06990 (A0A3D8IXQ3)
  orotidine 5'-phosphate + H(+) = UMP + CO2 [RHEA:11596]
